Pathway: Two-component system - Flavobacterium alkalisoli
KEGG pathway fak02020
Organism: Flavobacterium alkalisoli (Prokaryotes > Bacteria > Bacteroidota > Flavobacterium)
The steps and any description are KEGG's general ones. This genome's genes are matched to them by orthology.
Class: Environmental Information Processing > Signal transduction

Interactions and regulation (reference wiring, genes placed by orthology)
Key: -> activation, -| inhibition, => induced expression, =| repressed expression, --- binding, -+- dissociation, ..> indirect effect, -/- lost interaction, ... state change.
Orthophosphate is linked to FUA48_10365 [phoR] group (FUA48_10365 [phoR], FUA48_03635 [phoR], FUA48_05605 [phoR], FUA48_06225 [phoR]) (relation type not given)
FUA48_10365 [phoR] group -> FUA48_05600 [phoB1] (phosphorylation)
FUA48_05600 [phoB1] => FUA48_15615 [ALP]
L-Fucose is linked to FUA48_14420 [fusK] (relation type not given)
FUA48_17190 [liaR] => FUA48_17190 [liaR]

Genes
FUA48_10365: HAMP domain-containing histidine kinase [K07636; EC 2.7.13.3]
FUA48_03635: HAMP domain-containing histidine kinase [K07636; EC 2.7.13.3]
FUA48_05605: sensor histidine kinase [K07636; EC 2.7.13.3]
FUA48_06225: HAMP domain-containing histidine kinase [K07636; EC 2.7.13.3]
FUA48_05600: response regulator transcription factor [K07658]
FUA48_15615: alkaline phosphatase [K01077; EC 3.1.3.1]
FUA48_17770: heme A synthase [K02259; EC 1.17.99.9]
dnaA (FUA48_00005): chromosomal replication initiator protein DnaA [K02313]
FUA48_18015: M15 family metallopeptidase [K08641; EC 3.4.13.22]
FUA48_02045: sensor histidine kinase [K13532; EC 2.7.13.3]
FUA48_14420: hypothetical protein [K20263; EC 2.7.13.3]
FUA48_00190: response regulator transcription factor [K07687]
FUA48_17190: DNA-binding response regulator [K11618]
FUA48_11590: glutamine synthetase type III [K01915; EC 6.3.1.2]
FUA48_11845: sigma-54-dependent Fis family transcriptional regulator [K07713]
FUA48_06900: sigma-54-dependent Fis family transcriptional regulator [K07713]
FUA48_12555: acetyl-CoA C-acyltransferase [K00626; EC 2.3.1.9]
FUA48_13060: acetyl-CoA C-acetyltransferase [K00626; EC 2.3.1.9]
FUA48_02305: acetyl-CoA C-acyltransferase [K00626; EC 2.3.1.9]
FUA48_07175: cation:dicarboxylase symporter family transporter [K11103]
rpoN (FUA48_05430): RNA polymerase factor sigma-54 [K03092]
FUA48_09415: protein-glutamate O-methyltransferase CheR [K00575; EC 2.1.1.80]
FUA48_09420: chemotaxis protein CheB [K03412; EC 3.1.1.61, 3.5.1.44]
FUA48_12840: GAF domain-containing protein [K11354; EC 2.7.13.3]
FUA48_03645: c-type cytochrome [K08738]
ccoN (FUA48_15040): cytochrome-c oxidase, cbb3-type subunit I [K15862; EC 7.1.1.9]
FUA48_15045: CcoQ/FixQ family Cbb3-type cytochrome c oxidase assembly chaperone [K00407]
FUA48_15050: c-type cytochrome [K00406]
FUA48_14805: TolC family protein [K12340]
FUA48_06315: TolC family protein [K12340]
FUA48_07695: polysaccharide export protein [K01991]
FUA48_00010: low molecular weight phosphotyrosine protein phosphatase [K25307; EC 3.1.3.48]
FUA48_07700: polysaccharide biosynthesis tyrosine autokinase [K16692; EC 2.7.10.3]
FUA48_12530: glycoside hydrolase family 5 protein [K01179; EC 3.2.1.4]
FUA48_00815: glycoside hydrolase family 5 protein [K01179; EC 3.2.1.4]
FUA48_06375: RNA polymerase sigma-70 factor [K23514]
FUA48_09310: RNA polymerase sigma-70 factor [K23514]
FUA48_15920: sigma-70 family RNA polymerase sigma factor [K23514]
FUA48_07950: DUF4974 domain-containing protein [K07165]
FUA48_09305: DUF4974 domain-containing protein [K07165]
FUA48_09610: DUF4974 domain-containing protein [K07165]
FUA48_15910: iron dicitrate transport regulator FecR [K07165]
FUA48_06370: DUF4974 domain-containing protein [K07165]
